One subsystem of 753.27 (emmamglass/Bacterial_Pathogens_GENRE_Database), a genome-scale metabolic model of Pasteurella canis: 4 reactions and 4 genes.
The model file names no subsystems; reactions are grouped by the subsystem or pathway that their identifiers have in BiGG, VMH, KEGG or MetaCyc, so a group may be only a fragment of its pathway.
Identifiers like pmu:PM0700 are KEGG genes, often of other species, which seem to stand in for this genome's matching genes.

1. phenylacrylic acid decarboxylase, EC 4.1.1.-
   4-Coumarate + H+ => 4-Vinylphenol + CO2  (cytosol)
   Genes: pmu:PM0700

2. rxn02415, EC 4.1.1.-
   Caffeate + H+ => 3,4-Dihydroxystyrene + CO2  (cytosol)
   Genes: pmu:PM0700

3. S-Adenosyl-L-Methionine:Caffeoyl-Coa 3-O-Methyltransferase, EC 2.1.1.104
   5-Hydroxyferuloyl-CoA + S-Adenosyl-L-methionine <=> Sinapoyl-CoA + S-Adenosyl-homocysteine + H+  (cytosol)
   Genes: bcad:DBX24_03570

4. Beta-D-Glucosyl-2-Coumarinate Glucohydrolase, EC 3.2.1.21
   beta-D-Glucosyl-2-coumarinate + H2O <=> 2-Coumarinate + beta-D-Glucose  (cytosol)
   Genes: noa:BKM31_32915 or now:GBF35_11770

Subsystem: Phenylpropanoid biosynthesis